# Amino acid metabolism > amino acid degradation > threonine

Organism: Cucumis sativus
Source: MapMan bin assignment (MapMan store resource 536)

Amino acid metabolism > amino acid degradation > threonine > threonine aldolase (4):
csav3_1g045310, csav3_ung002020, csav3_ung000020, csav3_2g003740

Amino acid metabolism > amino acid degradation > threonine > threonine dehydratase (4):
csav3_6g040240, csav3_6g040200, csav3_6g040210, csav3_6g040230

Identifier: 4.6.5
Parent bin: Amino acid metabolism > amino acid degradation
Child terms with annotated genes: Amino acid metabolism > amino acid degradation > threonine > threonine aldolase (4); Amino acid metabolism > amino acid degradation > threonine > threonine dehydratase (4)
